Organism: Asparagus officinalis
Source: MapMan bin assignment (PLAZA 5.0)

Genes assigned to this bin (3):
- evm.TU.AsparagusV1_05.151.V1.1
- evm.TU.AsparagusV1_09.488.V1.1
- evm.TU.AsparagusV1_04.1909.V1.1

MapMan bin: Protein homeostasis > protein quality control > ER Quality Control (ERQC) machinery > calnexin/calreticulin chaperone system > CNX-CRT cycle > lectin chaperone (CRT)
Identifier: 19.1.1.1.1.2
Parent bin: Protein homeostasis > protein quality control > ER Quality Control (ERQC) machinery > calnexin/calreticulin chaperone system > CNX-CRT cycle
